Ligand: CBLN2
Organism: Sus scrofa

Receptors in cell-cell communication lists:
- GRID2: listed by ConnectomeDB2025; inferred from the human pair; PMID 22117778
- NRXN1: listed by ConnectomeDB2025; inferred from the human pair; PMID 36205393
- NRXN3: listed by ConnectomeDB2025; inferred from the human pair; PMID 36205393